# Coenzyme metabolism > iron-sulfur cluster assembly machinery > cytosolic CIA system > transfer phase

Organism: Glycine max
Source: MapMan bin assignment (MapMan store resource 533)

Coenzyme metabolism > iron-sulfur cluster assembly machinery > cytosolic CIA system > transfer phase > assembly factor (CIA1) (2):
glyma.10g117900, LOC100778826

Coenzyme metabolism > iron-sulfur cluster assembly machinery > cytosolic CIA system > transfer phase > carrier protein (CIA2/AE7) (5):
glyma.11g068200, glyma.09g209300, LOC100500284, glyma.04g121600, glyma.01g012300

Coenzyme metabolism > iron-sulfur cluster assembly machinery > cytosolic CIA system > transfer phase > assembly factor (MMS19) (2):
- LOC100782823 (MMS19 nucleotide excision repair protein homolog)
- LOC100788537 (MMS19 nucleotide excision repair protein homolog)

Coenzyme metabolism > iron-sulfur cluster assembly machinery > cytosolic CIA system > transfer phase > assembly factor (NAR1) (2):
LOC100793974 LOC100806757

Identifier: 7.11.3.2
Parent bin: Coenzyme metabolism > iron-sulfur cluster assembly machinery > cytosolic CIA system
Child terms with annotated genes: Coenzyme metabolism > iron-sulfur cluster assembly machinery > cytosolic CIA system > transfer phase > assembly factor (CIA1) (2); Coenzyme metabolism > iron-sulfur cluster assembly machinery > cytosolic CIA system > transfer phase > carrier protein (CIA2/AE7) (5); Coenzyme metabolism > iron-sulfur cluster assembly machinery > cytosolic CIA system > transfer phase > assembly factor (MMS19) (2); Coenzyme metabolism > iron-sulfur cluster assembly machinery > cytosolic CIA system > transfer phase > assembly factor (NAR1) (2)
